A KEGG organism pathway
Organism: Vibrio fluvialis (Prokaryotes > Bacteria > other Gammaproteobacteria > Vibrio)
Derived from the reference map by orthology, which does not show that the pathway is active here.

## Interactions and regulation (reference wiring, genes placed by orthology)
  Key: -> activation, -| inhibition, => induced expression, =| repressed expression, --- binding, -+- dissociation, ..> indirect effect, -/- lost interaction, ... state change.
  Orthophosphate is linked to AL536_17275 [phoR] (relation type not given)
  AL536_17275 [phoR] -> phoB (phosphorylation)
  Nitrate/Nitrite is linked to AL536_03945 [narX] and AL536_03000 [narQ] (relation type not given)
  AL536_03945 [narX] -> AL536_03950 [narL]/AL536_05140 [narL]/AL536_12815 [narL] (phosphorylation)
  AL536_03950 [narL]/AL536_05140 [narL]/AL536_12815 [narL] =| frdA; AL536_21720 [frdB]; AL536_21715 [frdC]; AL536_21710 [frdD]
  AL536_03950 [narL]/AL536_05140 [narL]/AL536_12815 [narL] => AL536_03935 [narG]; narH; narJ; narI
  AL536_03000 [narQ] -> AL536_03005 [narP]; AL536_03950 [narL]/AL536_05140 [narL]/AL536_12815 [narL] (phosphorylation)
  Potassium cation is linked to AL536_21400 [envZ] (relation type not given)
  AL536_21400 [envZ] -> AL536_21395 [ompR] (phosphorylation)
  D-Glucose 6-phosphate is linked to AL536_02865 [uhpC]/AL536_15655 [uhpC] (relation type not given)
  L-Fucose is linked to AL536_15650 [fusK] (relation type not given)
  AL536_15650 [fusK] -> AL536_15645 [fusR] (phosphorylation)
  AL536_21530 [cpxA] -> AL536_21535 [cpxR] (phosphorylation)
  AL536_21535 [cpxR] => AL536_17970 [degP]
  csrA => AL536_08015 [barA]
  AL536_08015 [barA] -> AL536_14460 [uvrY] (phosphorylation)
  Trimethylamine N-oxide is linked to torS (relation type not given)
  torS -> AL536_12135 [torR] (phosphorylation)
  AL536_12135 [torR] => torC; torA; AL536_12130 [torD]
  L-Noradrenaline/L-Adrenaline -> AL536_01445 [qseC]
  AL536_01445 [qseC] -> AL536_01440 [qseB] (phosphorylation)
  AL536_01440 [qseB] => AL536_09470 [fliC] group (AL536_09470 [fliC], AL536_09475 [fliC], AL536_09755 [fliC], AL536_09760 [fliC], AL536_09765 [fliC], AL536_10885 [fliC]); AL536_10125 [fliA]/AL536_10855 [fliA]; AL536_10850 [motA]/AL536_16620 [motA]
  Ubiquinone/Menaquinone/2-Demethylmenaquinone -| AL536_17710 [arcB]
  AL536_17710 [arcB] -> AL536_17700 [arcA] (phosphorylation)
  AL536_09120 [glnD] -> AL536_09225 [glnB]
  AL536_09225 [glnB] -> AL536_21200 [glnL]
  AL536_21200 [glnL] -> AL536_21195 [glnG] (phosphorylation)
  AL536_21195 [glnG] => glnA
  Nitrogen is linked to AL536_21200 [glnL] (relation type not given)
  AL536_02870 [pgtC] -> AL536_02875 [pgtB]
  AL536_02875 [pgtB] -> AL536_02880 [pgtA] (phosphorylation)
  Succinate/(S)-Malate/L-Aspartate is linked to AL536_15530 [dctB]/AL536_06585 [dctB] (relation type not given)
  AL536_15530 [dctB]/AL536_06585 [dctB] -> AL536_06555 [dctD]/AL536_15535 [dctD] (phosphorylation)
  AL536_22315 [rpoN] => AL536_08165 [pilA]
  L-Noradrenaline/L-Adrenaline is linked to AL536_01445 [qseC] (relation type not given)
  the complex of AL536_10140 [cheA]/AL536_07570 [cheA] + AL536_06600 [aer] group (AL536_06600 [aer], AL536_03055 [aer], AL536_05915 [mcp], AL536_00020 [mcp], AL536_05465 [mcp], AL536_09670 [mcp], AL536_14080 [mcp], AL536_05830 [mcp], AL536_05925 [mcp], AL536_14375 [mcp], AL536_18540 [mcp], AL536_06100 [mcp], AL536_06370 [mcp], AL536_19185 [mcp], AL536_15220 [mcp], AL536_15265 [mcp], AL536_19470 [mcp], AL536_07015 [mcp], AL536_15405 [mcp], AL536_19755 [mcp], AL536_07145 [mcp], AL536_07340 [mcp], AL536_07495 [mcp], AL536_07585 [mcp], AL536_07605 [mcp], AL536_15920 [mcp], AL536_08085 [mcp], AL536_12665 [mcp], AL536_12830 [mcp], AL536_12870 [mcp], AL536_13290 [mcp], AL536_00785 [mcp], AL536_04080 [mcp], AL536_04815 [mcp], AL536_03865 [mcp], AL536_03965 [mcp], AL536_03030 [mcp], AL536_01565 [mcp], AL536_01730 [mcp], AL536_00115 [mcp], AL536_01980 [mcp], AL536_02265 [mcp]) + AL536_10155 [cheW] group (AL536_10155 [cheW], AL536_10160 [cheW], AL536_07575 [cheW], AL536_07580 [cheW]) -> AL536_12980 [cheY]/AL536_07565 [cheY]; AL536_10145 [cheB]/AL536_07600 [cheB]; AL536_09405 [cheV] group (AL536_09405 [cheV], AL536_10565 [cheV], AL536_14145 [cheV], AL536_00895 [cheV]) (phosphorylation)
  AL536_10145 [cheB]/AL536_07600 [cheB] -| AL536_06600 [aer] group (demethylation)
  AL536_09410 [cheR]/AL536_07590 [cheR] -> AL536_06600 [aer] group (methylation)
  CAI-1 is linked to AL536_04220 [cqsS] (relation type not given)
  AL536_04220 [cqsS] -> AL536_16005 [luxU] (phosphorylation)
  AL536_16005 [luxU] -> AL536_16010 [luxO] (phosphorylation)
  AI-2 is linked to AL536_02740 [luxP] (relation type not given)
  the complex of AL536_02745 [luxQ] + AL536_02740 [luxP] -> AL536_16005 [luxU] (phosphorylation)
  Tetrathionate is linked to AL536_11330 [ttrS] (relation type not given)
  AL536_11330 [ttrS] -> AL536_11325 [ttrR] (phosphorylation)
  AL536_11325 [ttrR] => AL536_11345 [ttrA]; AL536_11335 [ttrB]; AL536_11340 [ttrC]
  AL536_09790 [flrA] => AL536_09795 [flrB]
  AL536_09795 [flrB] -> AL536_09800 [flrC]/AL536_10935 [flrC] (phosphorylation)
  AL536_22315 [rpoN] => AL536_09795 [flrB]
  AL536_07615 [hsbR] -| AL536_07610 [hsbA] (phosphorylation)
  AL536_07610 [hsbA] -| flgM
  flgM -| AL536_10125 [fliA]/AL536_10855 [fliA]

## Genes
  AL536_17275: two-component system sensor histidine kinase PhoR [K07636; EC 2.7.13.3]
  phoB (AL536_17280): phosphate regulon transcriptional regulatory protein PhoB [K07657]
  AL536_07140: phosphate ABC transporter substrate-binding protein [K02040]
  AL536_04685: phosphate ABC transporter substrate-binding protein [K02040]
  AL536_17270: phosphate ABC transporter substrate-binding protein [K02040]
  AL536_05105: phosphate ABC transporter substrate-binding protein PstS [K02040]
  AL536_21400: two-component system sensor histidine kinase EnvZ [K07638; EC 2.7.13.3]
  AL536_21395: two-component system response regulator OmpR [K07659]
  AL536_21530: two-component system sensor histidine kinase CpxA [K07640; EC 2.7.13.3]
  AL536_21535: DNA-binding response regulator [K07662]
  AL536_17970: DegQ family serine endoprotease [K04771; EC 3.4.21.107]
  AL536_11255: efflux RND transporter periplasmic adaptor subunit [K07798]
  AL536_11250: CusA/CzcA family heavy metal efflux RND transporter [K07787]
  AL536_01445: two-component sensor histidine kinase [K07645; EC 2.7.13.3]
  AL536_01440: DNA-binding response regulator [K07666]
  AL536_09470: flagellin [K02406]
  AL536_09475: flagellin [K02406]
  AL536_09755: flagellin [K02406]
  AL536_09760: flagellin [K02406]
  AL536_09765: flagellin B [K02406]
  AL536_10885: Lateral flagellin [K02406]
  AL536_10125: RNA polymerase sigma factor FliA [K02405]
  AL536_10855: FliA/WhiG family RNA polymerase sigma factor [K02405]
  AL536_10850: flagellar motor stator protein MotA [K02556]
  AL536_16620: flagellar motor protein PomA [K02556]
  torS (AL536_02855): HAMP domain-containing protein [K07647; EC 2.7.13.3]
  AL536_12135: two-component system response regulator TorR [K07772]
  torC (AL536_12245): pentaheme c-type cytochrome TorC [K03532]
  torA (AL536_12250): trimethylamine-N-oxide reductase TorA [K07811; EC 1.7.2.3]
  AL536_12130: molecular chaperone TorD [K03533]
  AL536_17710: aerobic respiration two-component sensor histidine kinase ArcB [K07648; EC 2.7.13.3]
  AL536_17700: two-component system response regulator ArcA [K07773]
  AL536_10330: C4-dicarboxylate ABC transporter permease [K07793]
  AL536_13035: tripartite tricarboxylate transporter TctA [K07793]
  AL536_13040: hypothetical protein [K07794]
  AL536_10325: tripartite tricarboxylate transporter TctB family protein [K07794]
  AL536_13045: tripartite tricarboxylate transporter substrate binding protein [K07795]
  AL536_10320: tripartite tricarboxylate transporter substrate binding protein [K07795]
  AL536_00575: heme A synthase [K02259; EC 1.17.99.9]
  AL536_20260: chromosomal replication initiator protein DnaA [K02313]
  AL536_05520: anaerobic C4-dicarboxylate transporter [K07792]
  AL536_14635: NAD-dependent malic enzyme [K00027; EC 1.1.1.38]
  AL536_03945: sensor histidine kinase [K07673; EC 2.7.13.3]
  AL536_03950: two-component system response regulator NarL [K07684]
  AL536_05140: DNA-binding response regulator [K07684]
  AL536_12815: DNA-binding response regulator [K07684]
  AL536_03000: nitrate/nitrite two-component system sensor histidine kinase NarQ [K07674; EC 2.7.13.3]
  AL536_03005: DNA-binding response regulator [K07685]
  AL536_03935: nitrate reductase subunit alpha [K00370; EC 1.7.5.1, 1.7.99.-]
  narH (AL536_03930): nitrate reductase subunit beta [K00371; EC 1.7.5.1, 1.7.99.-]
  narI (AL536_03920): respiratory nitrate reductase subunit gamma [K00374; EC 1.7.5.1, 1.7.99.-]
  narJ (AL536_03925): nitrate reductase molybdenum cofactor assembly chaperone [K00373]
  frdA (AL536_21725): fumarate reductase (quinol) flavoprotein subunit [K00244; EC 1.3.5.1]
  AL536_21720: succinate dehydrogenase/fumarate reductase iron-sulfur subunit [K00245; EC 1.3.5.1]
  AL536_21715: fumarate reductase subunit FrdC [K00246]
  AL536_21710: fumarate reductase subunit FrdD [K00247]
  AL536_02865: MFS transporter [K07783]
  AL536_15655: MFS transporter family glucose-6-phosphate receptor UhpC [K07783]
  AL536_15650: signal transduction histidine-protein kinase/phosphatase UhpB [K20263; EC 2.7.13.3]
  AL536_15645: DNA-binding response regulator [K20264]
  AL536_08015: two-component sensor histidine kinase BarA [K07678; EC 2.7.13.3]
  AL536_14460: two-component system response regulator UvrY [K07689]
  csrA (AL536_18100): carbon storage regulator [K03563]
  AL536_03250: histidine kinase [K07679; EC 2.7.13.3]
  AL536_03260: DNA-binding response regulator [K07688]
  AL536_03275: DNA-binding response regulator [K07688]
  AL536_17530: fimbrial protein [K02651]
  AL536_05950: Flp family type IVb pilin [K02651]
  cpaB (AL536_17515): Flp pilus assembly protein CpaB [K02279]
  cpaB (AL536_05965): Flp pilus assembly protein CpaB [K02279]
  AL536_17510: pilus assembly protein CpaC [K02280]
  AL536_05970: type II and III secretion system protein [K02280]
  AL536_17485: type II secretion protein [K02282]
  AL536_17480: CpaF family protein [K02283; EC 7.4.2.8]
  AL536_05975: ATPase [K02283; EC 7.4.2.8]
  AL536_17475: pilus assembly protein TadB [K12510]
  AL536_05980: pilus assembly protein TadB [K12510]
  AL536_17470: type II secretion system F family protein [K12511]
  AL536_05985: type II secretion system F family protein [K12511]
  AL536_05990: hypothetical protein [K27079]
  AL536_06000: hypothetical protein [K27080]
  AL536_09120: bifunctional uridylyltransferase/uridylyl-removing protein GlnD [K00990; EC 2.7.7.59]
  AL536_09225: nitrogen regulatory protein P-II [K04751]
  AL536_21200: nitrogen regulation protein NR(II) [K07708; EC 2.7.13.3]
  AL536_21195: nitrogen regulation protein NR(I) [K07712]
  glnA (AL536_21210): glutamate--ammonia ligase [K01915; EC 6.3.1.2]
  AL536_02950: acetyl-CoA C-acetyltransferase [K00626; EC 2.3.1.9]
  AL536_05220: acetyl-CoA C-acyltransferase [K00626; EC 2.3.1.9]
  AL536_02870: ABC transporter substrate-binding protein [K08478]
  AL536_02875: sensor histidine kinase [K08475; EC 2.7.13.3]
  AL536_02880: sigma-54-dependent Fis family transcriptional regulator [K08476]
  AL536_15530: sensor histidine kinase [K10125; EC 2.7.13.3]
  AL536_06585: sensor histidine kinase [K10125; EC 2.7.13.3]
  AL536_06555: sigma-54-dependent Fis family transcriptional regulator [K10126]
  AL536_15535: sigma-54-dependent Fis family transcriptional regulator [K10126]
  AL536_22315: RNA polymerase sigma-54 factor [K03092]
  AL536_08165: pilin [K02650]
  AL536_09410: chemotaxis protein CheR [K00575; EC 2.1.1.80]
  AL536_07590: protein-glutamate O-methyltransferase CheR [K00575; EC 2.1.1.80]
  AL536_05915: methyl-accepting chemotaxis protein [K03406]
  AL536_00020: methyl-accepting chemotaxis protein [K03406]
  AL536_05465: methyl-accepting chemotaxis protein [K03406]
  AL536_09670: methyl-accepting chemotaxis protein [K03406]
  AL536_14080: PAS domain S-box protein [K03406]
  AL536_05830: methyl-accepting chemotaxis protein [K03406]
  AL536_05925: methyl-accepting chemotaxis protein [K03406]
  AL536_14375: PAS domain S-box protein [K03406]
  AL536_18540: methyl-accepting chemotaxis protein [K03406]
  AL536_06100: methyl-accepting chemotaxis protein [K03406]
  AL536_06370: methyl-accepting chemotaxis protein [K03406]
  AL536_19185: methyl-accepting chemotaxis protein [K03406]
  AL536_15220: methyl-accepting chemotaxis protein [K03406]
  AL536_15265: methyl-accepting chemotaxis protein [K03406]
  AL536_19470: methyl-accepting chemotaxis protein [K03406]
  AL536_07015: methyl-accepting chemotaxis protein [K03406]
  AL536_15405: methyl-accepting chemotaxis protein [K03406]
  AL536_19755: methyl-accepting chemotaxis protein [K03406]
  AL536_07145: methyl-accepting chemotaxis protein [K03406]
  AL536_07340: methyl-accepting chemotaxis protein [K03406]
  AL536_07495: methyl-accepting chemotaxis protein [K03406]
  AL536_07585: methyl-accepting chemotaxis protein [K03406]
  AL536_07605: chemotaxis protein [K03406]
  AL536_15920: methyl-accepting chemotaxis protein [K03406]
  AL536_08085: methyl-accepting chemotaxis protein [K03406]
  AL536_12665: methyl-accepting chemotaxis protein [K03406]
  AL536_12830: methyl-accepting chemotaxis protein [K03406]
  AL536_12870: methyl-accepting chemotaxis protein [K03406]
  AL536_13290: methyl-accepting chemotaxis protein [K03406]
  AL536_00785: methyl-accepting chemotaxis protein [K03406]
  AL536_04080: methyl-accepting chemotaxis protein [K03406]
  AL536_04815: methyl-accepting chemotaxis protein [K03406]
  AL536_03865: methyl-accepting chemotaxis protein [K03406]
  AL536_03965: methyl-accepting chemotaxis protein [K03406]
  AL536_03030: methyl-accepting chemotaxis protein [K03406]
  AL536_01565: methyl-accepting chemotaxis protein [K03406]
  AL536_01730: chemotaxis protein [K03406]
  AL536_00115: methyl-accepting chemotaxis protein [K03406]
  AL536_01980: methyl-accepting chemotaxis protein [K03406]
  AL536_02265: methyl-accepting chemotaxis protein [K03406]
  AL536_06600: PAS domain-containing protein [K03776]
  AL536_03055: PAS domain S-box protein [K03776]
  AL536_10155: chemotaxis protein CheW [K03408]
  AL536_10160: chemotaxis protein CheW [K03408]
  AL536_07575: chemotaxis protein CheW [K03408]
  AL536_07580: chemotaxis protein CheW [K03408]
  AL536_10140: chemotaxis protein CheA [K03407; EC 2.7.13.3]
  AL536_07570: chemotaxis protein CheA [K03407; EC 2.7.13.3]
  AL536_12980: response regulator [K03413]
  AL536_07565: response regulator [K03413]
  AL536_10145: chemotaxis response regulator protein-glutamate methylesterase [K03412; EC 3.1.1.61, 3.5.1.44]
  AL536_07600: chemotaxis response regulator protein-glutamate methylesterase [K03412; EC 3.1.1.61, 3.5.1.44]
  AL536_09405: chemotaxis protein CheV [K03415]
  AL536_10565: chemotaxis protein CheV [K03415]
  AL536_14145: chemotaxis protein CheV [K03415]
  AL536_00895: chemotaxis protein CheV [K03415]
  AL536_02740: ABC transporter substrate-binding protein [K10910]
  AL536_02745: ATPase [K10909; EC 2.7.13.3, 3.1.3.-]
  AL536_04220: hybrid sensor histidine kinase/response regulator [K10916; EC 2.7.13.3, 3.1.3.-]
  AL536_16005: Hpt domain-containing protein [K10911]
  AL536_16010: sigma-54-dependent Fis family transcriptional regulator [K10912]
  AL536_08220: TetR/AcrR family transcriptional regulator [K10913]
  AL536_15550: C4-dicarboxylate ABC transporter [K11688]
  AL536_15545: TRAP transporter small permease [K11689]
  AL536_15540: TRAP transporter large permease [K11690]
  AL536_11330: sensor histidine kinase [K13040; EC 2.7.13.3]
  AL536_11325: DNA-binding response regulator [K13041]
  AL536_11345: tetrathionate reductase subunit TtrA [K08357]
  AL536_11335: 4Fe-4S dicluster domain-containing protein [K08358]
  AL536_11340: tetrathionate reductase [K08359]
  AL536_09790: sigma-54-dependent Fis family transcriptional regulator [K10941]
  AL536_09795: PAS domain-containing sensor histidine kinase [K10942; EC 2.7.13.3]
  AL536_09800: sigma-54-dependent Fis family transcriptional regulator [K10943]
  AL536_10935: sigma-54-dependent Fis family transcriptional regulator [K10943]
  AL536_21905: cAMP-activated global transcriptional regulator CRP [K10914]
  AL536_18495: glutaminase [K01425; EC 3.5.1.2]
  petA (AL536_17945): ubiquinol-cytochrome c reductase iron-sulfur subunit [K00411; EC 7.1.1.8]
  AL536_17940: cytochrome bc complex cytochrome b subunit [K00412]
  AL536_17935: cytochrome c1 [K00413]
  ccoN (AL536_13510): cytochrome-c oxidase, cbb3-type subunit I [K00404; EC 7.1.1.9]
  ccoO (AL536_13505): cytochrome-c oxidase, cbb3-type subunit II [K00405]
  AL536_13500: CcoQ/FixQ family Cbb3-type cytochrome c oxidase assembly chaperone [K00407]
  ccoP (AL536_13495): cytochrome-c oxidase, cbb3-type subunit III [K00406]
  AL536_11375: cytochrome ubiquinol oxidase subunit I [K00425; EC 7.1.1.7]
  AL536_02165: cytochrome ubiquinol oxidase subunit I [K00425; EC 7.1.1.7]
  AL536_15150: cytochrome d terminal oxidase subunit 1 [K00425; EC 7.1.1.7]
  cydB (AL536_11380): cytochrome d ubiquinol oxidase subunit II [K00426; EC 7.1.1.7]
  cydB (AL536_02170): cytochrome d ubiquinol oxidase subunit II [K00426; EC 7.1.1.7]
  cydB (AL536_15145): cytochrome d ubiquinol oxidase subunit II [K00426; EC 7.1.1.7]
  AL536_15140: cytochrome bd-I oxidase subunit CydX [K00424; EC 7.1.1.7]
  AL536_08100: outer membrane channel protein TolC [K12340]
  AL536_19625: sugar transporter [K01991]
  AL536_19620: phosphotyrosine protein phosphatase [K25307; EC 3.1.3.48]
  AL536_15910: protein-tyrosine-phosphatase [K25307; EC 3.1.3.48]
  AL536_19615: tyrosine-protein kinase [K16692; EC 2.7.10.3]
  AL536_01020: pectinesterase A [K01051; EC 3.1.1.11]
  AL536_04025: glycosyl hydrolase [K01179; EC 3.2.1.4]
  AL536_07615: two-component system sensor histidine kinase/response regulator [K20977]
  AL536_07610: anti-sigma factor antagonist [K20978]
  flgM (AL536_09395): flagellar biosynthesis anti-sigma factor FlgM [K02398]
  flgM (AL536_10730): flagellar biosynthesis anti-sigma factor FlgM [K02398]

## Compounds on the reference map, across all species
Oxygen; Orthophosphate; L-Glutamate; D-Glucose; Manganese; Oxaloacetate; Zinc cation; Succinate; L-Aspartate; L-Glutamine; Copper; Nitrite; D-Glucose 6-phosphate; Fumarate; (S)-Malate; Citrate; Acetoacetate; CO; Potassium cation; Nitrate; Hydrogen; Nickel; Magnesium cation; Ubiquinone; Nitric oxide; L-Noradrenaline; Nitrogen; L-Adrenaline; Menaquinone; L-Fucose; Trimethylamine N-oxide; Bacitracin; Tetrathionate; (3R)-3-Hydroxydodecanoyl-[acyl-carrier protein]; 2-Demethylmenaquinone; Fe-enterobactin; Vancomycin; Lead; Polymyxin B; N-(3-(S)-Hydroxybutyryl)homoserine lactone; 3-Hydroxy-palmitic acid methyl ester; Ramoplanin A2; Colistin sulfate; Fe3+; AI-2; 3',5'-Cyclic diGMP; CAI-1; 12-Methyltetradecanoic acid; cis-11-Methyl-2-dodecenoic acid; AIP-1; CSP; AIP-2; AIP-3; AIP-4; AgrD1 peptide

The pathway described above: Two-component system - Vibrio fluvialis
KEGG pathway vfl02020
Class: Environmental Information Processing > Signal transduction

Two-component signal transduction systems enable bacteria to sense, respond, and adapt to changes in their environment or in their intracellular state. Each two-component system consists of a sensor protein-histidine kinase (HK) and a response regulator (RR). In the prototypical two-component pathway, the sensor HK phosphorylates its own conserved His residue in response to a signal(s) in the environment. Subsequently, the phosphoryl group of HK is transferred onto a specific Asp residue on the RR. The activated RR can then effect changes in cellular physiology, often by regulating gene expression. Two-component pathways thus often enable cells to sense and respond to stimuli by inducing changes in transcription.

## Related pathways
  Oxidative phosphorylation; Peptidoglycan biosynthesis; Nitrogen metabolism; Bacterial chemotaxis; Flagellar assembly; Bacterial secretion system
